# Protein homeostasis > ubiquitin-proteasome system > membrane-associated protein degradation > CDC48-NPL4-UFD1 chaperone complex

Organism: Cucumis sativus L.
Source: MapMan bin assignment (PLAZA 5.0)

Protein homeostasis > ubiquitin-proteasome system > membrane-associated protein degradation > CDC48-NPL4-UFD1 chaperone complex > platform ATPase component CDC48 (5):
CsaV3_1G001310, CsaV3_6G039850, CsaV3_3G035900, CsaV3_5G033370, CsaV3_4G030490

Protein homeostasis > ubiquitin-proteasome system > membrane-associated protein degradation > CDC48-NPL4-UFD1 chaperone complex > component UFD1 (2):
- CsaV3_2G015300
- CsaV3_7G000420

Protein homeostasis > ubiquitin-proteasome system > membrane-associated protein degradation > CDC48-NPL4-UFD1 chaperone complex > component NPL4 (1):
CsaV3_5G000130

Identifier: 19.2.4.1
Parent bin: Protein homeostasis > ubiquitin-proteasome system > membrane-associated protein degradation
Child terms with annotated genes: Protein homeostasis > ubiquitin-proteasome system > membrane-associated protein degradation > CDC48-NPL4-UFD1 chaperone complex > platform ATPase component CDC48 (5); Protein homeostasis > ubiquitin-proteasome system > membrane-associated protein degradation > CDC48-NPL4-UFD1 chaperone complex > component UFD1 (2); Protein homeostasis > ubiquitin-proteasome system > membrane-associated protein degradation > CDC48-NPL4-UFD1 chaperone complex > component NPL4 (1)
